A KEGG organism pathway
Organism: Shewanella bicestrii (Prokaryotes > Bacteria > other Gammaproteobacteria > Shewanella)
Genes are placed on KEGG's reference pathway by orthology. The organism may not use every step.

## Reaction sequence 1 (genes listed for only part of it)
Step 1: Pyruvate => (R)-2-Methylmalate. Reaction R07399. No gene is listed for this step.
Step 2: (R)-2-Methylmalate <=> 2-Methylmaleate. (R)-2-Methylmalate <=> 2-Methylmaleate + H2O (R03896, EC 4.2.1.35). Catalysed by 3-isopropylmalate/(R)-2-methylmalate dehydratase large subunit: leuC (CF168_01930); 3-isopropylmalate/(R)-2-methylmalate dehydratase small subunit: leuD (CF168_01935).
Step 3: 2-Methylmaleate <=> D-erythro-3-Methylmalate. 2-Methylmaleate + H2O <=> D-erythro-3-Methylmalate (R03898, EC 4.2.1.35). Catalysed by 3-isopropylmalate/(R)-2-methylmalate dehydratase large subunit: leuC; 3-isopropylmalate/(R)-2-methylmalate dehydratase small subunit: leuD.
Step 4: D-erythro-3-Methylmalate <=> 2-Oxobutanoate. 2-Oxobutanoate + CO2 + NADH + H+ <=> D-erythro-3-Methylmalate + NAD+ (R00994, EC 1.1.1.85). Catalysed by 3-isopropylmalate dehydrogenase: leuB (CF168_01925).

## Further reactions
  Pyruvate => (S)-2-Acetolactate. (S)-2-Acetolactate + CO2 <=> 2 Pyruvate (R00226, EC 2.2.1.6). Catalysed by acetolactate synthase I/II/III large subunit: CF168_09470, CF168_19070; acetolactate synthase I/III small subunit: CF168_09465; acetolactate synthase II small subunit: CF168_19065.
  Itaconate <=> Itaconyl-CoA. ATP + Itaconate + CoA <=> ADP + Orthophosphate + Itaconyl-CoA (R02404, EC 6.2.1.5). Catalysed by succinyl-CoA synthetase alpha subunit: CF168_12160; succinyl-CoA synthetase beta subunit: CF168_12165.

This pathway is C5-Branched dibasic acid metabolism - Shewanella bicestrii.
KEGG pathway sbj00660
Class: Metabolism > Carbohydrate metabolism
